Gut microbiome atlas model msp_2090: Alanine, aspartate and glutamate metabolism
Organism: unclassified Prevotella (metagenomic species pangenome msp_2090)
8 reactions.
The model file names no subsystems; reactions are grouped by the subsystem or pathway that their identifiers have in BiGG, VMH, KEGG or MetaCyc, so a group may be only a fragment of its pathway.

reaction | equation | compartment | EC | gene rule | PMID
rxn00184: L-Glutamate:NADP+ oxidoreductase (deaminating) | NADPH + NH3 + 2-Oxoglutarate + H+ -> H2O + NADP + L-Glutamate | cytosol | 1.4.1.3, 1.4.1.4 | - | -
rxn00187: L-Glutamate:ammonia ligase (ADP-forming) | ATP + NH3 + L-Glutamate -> ADP + Phosphate + L-Glutamine + H+ | cytosol | 6.3.1.2 | - | -
rxn00085: L-Glutamate:NADP+ oxidoreductase (transaminating) | NADPH + 2-Oxoglutarate + L-Glutamine + H+ -> NADP + 2 L-Glutamate | cytosol | 1.4.1.13 | - | -
rxn00260: L-Aspartate:2-oxoglutarate aminotransferase | 2-Oxoglutarate + L-Aspartate <-> L-Glutamate + Oxaloacetate | cytosol | 2.6.1.1 | - | -
rxn01204: 4-Aminobutanoate:2-oxoglutarate aminotransferase | 2-Oxoglutarate + GABA <-> L-Glutamate + 4-Oxobutanoate | cytosol | 2.6.1.19 | - | -
rxn00189: L-Glutamine amidohydrolase | H2O + L-Glutamine -> NH3 + L-Glutamate | cytosol | 3.5.1.2, 3.5.1.38, 6.3.5.5 | - | -
rxn00416: L-aspartate:L-glutamine amido-ligase (AMP-forming) | H2O + ATP + L-Aspartate + L-Glutamine -> PPi + AMP + L-Glutamate + L-Asparagine | cytosol | 6.3.5.4 | - | -
rxn01434: L-Citrulline:L-aspartate ligase (AMP-forming) | ATP + L-Aspartate + Citrulline <-> PPi + AMP + L-Argininosuccinate | cytosol | 6.3.4.5 | - | -